Organism: Ceratophyllum demersum
Source: MapMan bin assignment (PLAZA 5.0)

Genes assigned to this bin (1):
- CDE06G2756

MapMan bin: Lipid metabolism > fatty acid biosynthesis > mitochondrial fatty acid synthase (mtFAS) system > malonyl-CoA:ACP transacylase (MCAT)
Identifier: 5.1.5.4
Parent bin: Lipid metabolism > fatty acid biosynthesis > mitochondrial fatty acid synthase (mtFAS) system
